Reactions with no subsystem in Sulfitobacter mediterraneus KCTC 32188
Subsystem of EMBL GEMs Sulfitobacter mediterraneus KCTC 32188, a genome-scale metabolic model of Sulfitobacter mediterraneus KCTC 32188. It holds 14 reactions and 10 genes.

1. Alcohol dehydrogenase (propanol), EC 1.1.1.202
   NAD+ + 1-Propanol <-> H+ + NADH + Propanal  (cytosol)
   Genes: WP_025049700.1

2. Cystathionine b synthase
   L-Homocysteine + L-Serine -> H2O + L Cystathionine  (cytosol)

3. Cystathionine g lyase
   H2O + L Cystathionine -> 2-Oxobutanoate + L-Cysteine + Ammonium  (cytosol)
   Genes: WP_025046843.1

4. SCYSSL
   2 Reduced glutathione + S-Sulfo-L-cysteine <-> L-Cysteine + Oxidized glutathione + H+ + Sulfite  (cytosol)

5. Biomass reaction
   0.000215957 10-Formyltetrahydrofolate + 0.497466 L-Alanine + 0.000215957 S-Adenosyl-L-methionine + 0.286451 L-Arginine + 0.233442 L-Asparagine + 0.233442 L-Aspartate + 52.4155 ATP + 0.00504062 Calcium + 0.00504062 Chloride + 0.000557809 CoA + 9.68419e-05 Co2+ + 0.129292 CTP + 0.000686609 Cu2+ + 0.0886878 L-Cysteine + 0.0253397 DATP + 0.0261638 DCTP + 0.0261638 DGTP + 0.0253397 DTTP + 0.000215957 FAD + 0.00650293 Fe2+ + 0.00756142 Fe3+ + 0.254849 L-Glutamine + 0.254849 L-Glutamate + 0.59329 Glycine + 0.208303 GTP + 47.0666 H2O + 0.0917461 L-Histidine + 0.281354 L-Isoleucine + 0.189029 Potassium + 0.436303 L-Leucine + 0.332324 L-Lysine + 0.148832 L-Methionine + 0.00840103 Magnesium + 0.000215957 5,10-Methylenetetrahydrofolate + 0.000669178 Mn2+ + 9.68419e-05 Menaquinol 8 + 0.00177318 NAD+ + 0.000432883 NADP+ + 0.179414 L-Phenylalanine + 0.214074 L-Proline + 0.000215957 Pyridoxal 5'-phosphate + 0.000215957 Riboflavin + 0.208977 L-Serine + 0.004201 Sulfate + 0.000215957 5,6,7,8-Tetrahydrofolate + 0.000215957 Thiamine diphosphate + 0.245675 L-Threonine + 0.0550478 L-Tryptophan + 0.133541 L-Tyrosine + 0.0968419 Undecaprenyl-diphospho-N-acetylmuramoyl-(N-acetylglucosamine)-L-ala-D-glu-meso-2,6-diaminopimeloyl-D-ala-D-ala + 0.139553 UTP + 0.409798 L-Valine + 0.000330231 Zinc -> 52.2462 ADP + 52.2462 H+ + 52.242 Phosphate + 0.749462 Diphosphate  (cytosol)

6. 3 hydroxyacyl CoA dehydratase  3 hydroxydodecanoyl CoA
   (S)-3-Hydroxydodecanoyl-CoA <-> H2O + Trans Dodec 2 enoyl CoA  (cytosol)
   Genes: WP_025049402.1

7. Glutaredoxin reductase, EC 1.8.4.2
   Glutaredoxin (oxidized) + 2 Reduced glutathione -> Glutaredoxin (reduced) + Oxidized glutathione  (cytosol)
   Genes: WP_025047397.1

8. 3 hydroxyacyl CoA dehydrogenase  acetoacetyl CoA
   Acetoacetyl-CoA + H+ + NADH <-> NAD+ + S 3 Hydroxybutyryl CoA  (cytosol)
   Genes: WP_025046912.1

9. 3 hydroxyacyl CoA dehydratase  3 hydroxybutanoyl CoA
   S 3 Hydroxybutyryl CoA <-> Crotonoyl-CoA + H2O  (cytosol)
   Genes: WP_025049402.1

10. 3-ketoacyl-CoA thiolase, EC 2.3.1.9
   3-Oxohexanoyl-CoA + CoA -> Acetyl-CoA + Butanoyl-CoA  (cytosol)
   Genes: WP_025049433.1

11. Hydroxymethylglutaryl CoA synthase (ir), EC 2.3.3.10
   Acetoacetyl-CoA + Acetyl-CoA + H2O -> CoA + H+ + Hydroxymethylglutaryl CoA  (cytosol)

12. Phosphoglycerate kinase
   3-Phospho-D-glyceroyl phosphate + ADP <-> 3-Phospho-D-glycerate + ATP  (cytosol)
   Genes: WP_025048323.1

13. Phosphoglycerate mutase, EC 5.4.2.12
   3-Phospho-D-glycerate <-> D-Glycerate 2-phosphate  (cytosol)
   Genes: WP_025047035.1 or WP_025048247.1

14. Xylose isomerase, EC 5.3.1.5
   D-Fructose -> D-Glucose  (cytosol)
   Genes: WP_025048034.1